One subsystem of SRR22360817_bin.21 (ParkinsonLab/Chicken_microbiome), a genome-scale metabolic model of Candidatus Gallimonas intestinavium: 19 reactions and 8 genes.

1. Acetyl-CoA:formate C-acetyltransferase, EC 2.3.1.54
   Pyruvate + CoA => Acetyl-CoA + Formate  (cytosol)
   Genes: k141_101714_2713_668

2. Ethanol:NAD+ oxidoreductase, EC 1.1.1.1
   NAD + Ethanol <=> H+ + NADH + Acetaldehyde  (cytosol)
   Genes: k141_117387_245_1408 or k141_140262_225_1304

3. Glycerol:NAD+ oxidoreductase, EC 1.1.1.21, 1.1.1.139
   NAD + Glycerol <=> H+ + NADH + D-Glyceraldehyde  (cytosol)
   Genes: k141_111721_4586_5674 or k141_117387_245_1408 or k141_140262_225_1304 or k141_21170_1177_215 or k141_21388_7466_8356 or k141_24651_2257_1502

4. Retinol:NAD+ oxidoreductase, EC 1.1.1.1
   NAD + Retinol <=> H+ + NADH + Retinal  (cytosol)
   Genes: k141_117387_245_1408 or k141_140262_225_1304

5. Propane-1,3-diol:NAD+ 1-oxidoreductase, EC 1.1.1.202
   H+ + NADH + Propanal <=> NAD + Optal  (cytosol)
   Genes: k141_117387_245_1408 or k141_140262_228_1295

6. Phenylethylalcohol:NAD+ oxidoreductase, EC 1.1.1.1
   NAD + 2-phenylethanol <=> H+ + NADH + alpha-Tolualdehyde  (cytosol)
   Genes: k141_117387_245_1408 or k141_140262_225_1304

7. 4-Hydroxyphenylethanol:NAD+ oxidoreductase, EC 1.1.1.1
   NAD + Tyrosol <=> H+ + NADH + 4-Hydroxyphenylacetaldehyde  (cytosol)
   Genes: k141_117387_245_1408 or k141_140262_225_1304

8. rxn03282, EC 1.1.1.1
   NAD + 5beta-Cholestane-3alpha,7alpha,26-triol <=> H+ + NADH + 3alpha,7alpha-Dihydroxy-5beta-cholestan-26-al  (cytosol)
   Genes: k141_117387_245_1408 or k141_140262_225_1304

9. 3,4-Dihydroxyphenylethyleneglycol:NAD+ oxidoreductase, EC 1.1.1.1
   NAD + 3,4-Dihydroxyphenylethyleneglycol <=> H+ + NADH + 3,4-Dihydroxymandelaldehyde  (cytosol)
   Genes: k141_117387_245_1408 or k141_140262_225_1304

10. 3-Methylbutanol:NAD(P) oxidoreductase, EC 1.1.1.1
   NAD + Isoamyl alcohol <=> H+ + NADH + 3-Methylbutanal  (cytosol)
   Genes: k141_117387_245_1408 or k141_140262_225_1304

11. 1-hydroxymethylnaphthalene:NAD+ oxidoreductase, EC 1.1.1.1
   NAD + 1-Naphthalenemethanol <=> H+ + NADH + 1-Naphthaldehyde  (cytosol)
   Genes: k141_117387_245_1408 or k141_140262_225_1304

12. (2-naphthyl)methanol:NAD+ oxidoreductase, EC 1.1.1.1
   NAD + (2-Naphthyl)methanol <=> H+ + NADH + 2-Naphthaldehyde  (cytosol)
   Genes: k141_117387_245_1408 or k141_140262_225_1304

13. propanoyl-CoA:formate C-propanoyltransferase, EC 2.3.1.54
   CoA + 2-Oxobutyrate => Formate + Propionyl-CoA  (cytosol)
   Genes: k141_101714_2713_668

14. Trichloroethanol:NAD+ oxidoreductase, EC 1.1.1.1
   H+ + NADH + Chloral hydrate => H2O + NAD + Trichloroethanol  (cytosol)
   Genes: k141_117387_245_1408 or k141_140262_225_1304

15. alcophosphamide:NAD+ oxidoreductase, EC 1.1.1.1
   H+ + NADH + Aldophosphamide <=> NAD + Alcophosphamide  (cytosol)
   Genes: k141_117387_245_1408 or k141_140262_225_1304

16. 2-phenyl-1,3-propanediol monocarbamate:NAD+ oxidoreductase, EC 1.1.1.1
   NAD + 2-Phenyl-1,3-propanediol monocarbamate <=> H+ + NADH + 3-Carbamoyl-2-phenylpropionaldehyde  (cytosol)
   Genes: k141_117387_245_1408 or k141_140262_225_1304

17. 4-hydroxy-5-phenyltetrahydro-1,3-oxazin-2-one:NAD+ oxidoreductase, EC 1.1.1.1
   NAD + 4-Hydroxy-5-phenyltetrahydro-1,3-oxazin-2-one <=> H+ + NADH + 5-Phenyl-1,3-oxazinane-2,4-dione  (cytosol)
   Genes: k141_117387_245_1408 or k141_140262_225_1304

18. trans-3-Chloro-2-propene-1-ol:NAD+ oxidoreductase, EC 1.1.1.1
   NAD + trans-3-Chloro-2-propene-1-ol <=> H+ + NADH + 3-Chloroallyl aldehyde  (cytosol)
   Genes: k141_117387_245_1408 or k141_140262_225_1304

19. cis-3-Chloro-2-propene-1-ol:NAD+ oxidoreductase, EC 1.1.1.1
   NAD + cis-3-Chloro-2-propene-1-ol <=> H+ + NADH + cis-3-Chloroallyl aldehyde  (cytosol)
   Genes: k141_117387_245_1408 or k141_140262_225_1304

Subsystem: pyruvate fermentation to ethanol I